# Arginine and proline metabolism - Nereida sp. NH-UV-3
KEGG pathway ner00330
Organism: Nereida sp. NH-UV-3 (Prokaryotes > Bacteria > Alphaproteobacteria > Nereida)
Genes are placed on KEGG's reference pathway by orthology. The organism may not use every step.
Only part of this genome's gene assignments is listed here.
Class: Metabolism > Amino acid metabolism

Proline degradation, proline => glutamate (module M00970, complete in this genome):
1) L-Proline => (S)-1-Pyrroline-5-carboxylate. L-Proline + Quinone <=> (S)-1-Pyrroline-5-carboxylate + Hydroquinone (R01253, EC 1.5.5.2). Catalysed by RHH-type transcriptional regulator, proline utilization regulon repressor / proline dehydrogenase / delta 1-pyrroline-5-carboxylate dehydrogenase: putA (NeNHUV3_18720).
2) (S)-1-Pyrroline-5-carboxylate <=> L-Glutamate 5-semialdehyde. L-Glutamate 5-semialdehyde <=> (S)-1-Pyrroline-5-carboxylate + H2O (R03314). Non-enzymatic.
3) L-Glutamate 5-semialdehyde => L-Glutamate. L-Glutamate 5-semialdehyde + NADP+ + H2O <=> L-Glutamate + NADPH + H+ (R13148, EC 1.2.1.88). Catalysed by RHH-type transcriptional regulator, proline utilization regulon repressor / proline dehydrogenase / delta 1-pyrroline-5-carboxylate dehydrogenase: putA.

Further reactions:
- L-Glutamate 5-semialdehyde => L-Glutamate. L-Glutamate 5-semialdehyde + NAD+ + H2O <=> L-Glutamate + NADH + H+ (R00245, EC 1.2.1.88). Catalysed by RHH-type transcriptional regulator, proline utilization regulon repressor / proline dehydrogenase / delta 1-pyrroline-5-carboxylate dehydrogenase: putA.
- (S)-1-Pyrroline-5-carboxylate => L-Glutamate. (S)-1-Pyrroline-5-carboxylate + NAD+ + 2 H2O <=> L-Glutamate + NADH + H+ (R00707, EC 1.2.1.88). Catalysed by RHH-type transcriptional regulator, proline utilization regulon repressor / proline dehydrogenase / delta 1-pyrroline-5-carboxylate dehydrogenase: putA.
- L-4-Hydroxyglutamate semialdehyde => L-erythro-4-Hydroxyglutamate. L-erythro-4-Hydroxyglutamate + NADH + H+ <=> L-4-Hydroxyglutamate semialdehyde + NAD+ + H2O (R05051, EC 1.2.1.88). Catalysed by RHH-type transcriptional regulator, proline utilization regulon repressor / proline dehydrogenase / delta 1-pyrroline-5-carboxylate dehydrogenase: putA.
- L-1-Pyrroline-3-hydroxy-5-carboxylate => L-erythro-4-Hydroxyglutamate. L-1-Pyrroline-3-hydroxy-5-carboxylate + NAD+ + 2 H2O <=> L-erythro-4-Hydroxyglutamate + NADH + H+ (R04444, EC 1.2.1.88). Catalysed by RHH-type transcriptional regulator, proline utilization regulon repressor / proline dehydrogenase / delta 1-pyrroline-5-carboxylate dehydrogenase: putA.
- L-1-Pyrroline-3-hydroxy-5-carboxylate => L-erythro-4-Hydroxyglutamate. L-1-Pyrroline-3-hydroxy-5-carboxylate + NADP+ + 2 H2O <=> L-erythro-4-Hydroxyglutamate + NADPH + H+ (R04445, EC 1.2.1.88). Catalysed by RHH-type transcriptional regulator, proline utilization regulon repressor / proline dehydrogenase / delta 1-pyrroline-5-carboxylate dehydrogenase: putA.

Modules complete in this genome:
- Proline degradation, proline => glutamate (M00970)
